Organism: Aquilegia oxysepala
Source: MapMan bin assignment (PLAZA 5.0)

Genes assigned to this bin (2):
- Aqoxy262s001
- Aqoxy5G01198

MapMan bin: Protein biosynthesis > ribosome biogenesis > large ribosomal subunit (LSU) > LSU proteome > component RPL4
Identifier: 17.1.2.1.2
Parent bin: Protein biosynthesis > ribosome biogenesis > large ribosomal subunit (LSU) > LSU proteome
